AGORA2 Enterococcus cecorum DSM 20682: Starch and sucrose metabolism
Organism: Enterococcus cecorum DSM 20682
21 reactions and 14 genes.

- cellobiose + H2O => 2 D-glucose in the cytosol. 1,4-beta-D-Glucan glucohydrolase (EC 3.2.1.21), encoded by g.29600.CDS.210 or g.29600.CDS.246. MetaNetX MNXR6106.
- H2O + alpha-Methyl-D-glucoside <=> D-glucose + methanol in the cytosol. beta-glucosidase (methyl-alpha-D-glucoside) (EC 3.2.1.21), encoded by g.29600.CDS.210 or g.29600.CDS.246. MetaNetX MNXR94312.
- H2O + beta-Methylglucoside <=> D-glucose + methanol in the cytosol. beta-glucosidase (EC 3.2.1.21), encoded by g.29600.CDS.210 or g.29600.CDS.246. MetaNetX MNXR94313.
- Maltose + phosphate <=> beta D-Glucose 1-phosphate + D-glucose in the cytosol. Maltose phosphorylase (EC 2.4.1.8), encoded by g.29600.CDS.487 and g.29600.CDS.487. MetaNetX MNXR93724.
- phosphate + Trehalose <=> beta D-Glucose 1-phosphate + D-glucose in the cytosol. alpha,alpha-Trehalose:orthophosphate beta-D-glucosyltransferase (EC 2.4.1.64), encoded by g.29600.CDS.487 and g.29600.CDS.487. MetaNetX MNXR93767.
- Dextrin + 5 H2O => 6 D-glucose in the cytosol. Maltodextrin glucosidase (dextrin) (EC 3.2.1.20), encoded by g.29600.CDS.1721. MetaNetX MNXR94314.
- H2O + Sucrose 6-phosphate => D-Fructose + D-Glucose 6-phosphate in the cytosol. beta-fructofuranosidase (EC 3.2.1.26), encoded by g.29600.CDS.1603 or g.29600.CDS.2267. MetaNetX MNXR82862.
- phosphate + alpha,alpha-Trehalose 6-phosphate <=> D-Glucose 1-phosphate + D-Glucose 6-phosphate in the cytosol. trehalose 6-phosphate:phosphate b-D-glucosyltransferase (EC 2.4.1.216), encoded by g.29600.CDS.508. MetaNetX MNXR70913.
- 3-Phospho-D-glyceroyl phosphate + D-Glucose 1-phosphate <=> 3-Phospho-D-glycerate + Alpha-D-Glucose 1,6-bisphosphate in the cytosol. 3 phospho D glyceroyl phosphate alpha D glucose 1 phosphate 6 phosphotransferase, encoded by g.29600.CDS.1598. MetaNetX MNXR33785.
- ADP alpha-D-glucoside(2-) => ADP + Glycogen + H+ in the cytosol. glycogen synthase (ADPGlc) (EC 2.4.1.21), encoded by g.29600.CDS.2236. MetaNetX MNXR80378.
- Glycogen + phosphate => D-Glucose 1-phosphate in the cytosol. glycogen phosphorylase, encoded by g.29600.CDS.2358. MetaNetX MNXR93939.
- H2O + Isomaltose, Brachiose => 2 D-glucose in the cytosol. Isomaltose 6-alpha-D-glucanohydrolase (EC 3.2.1.10), encoded by g.29600.CDS.1721. MetaNetX MNXR93734.
- H2O + Maltose 6-phosphate => D-Glucose 6-phosphate + D-glucose in the cytosol. maltose-6-phosphate hydrolase (EC 3.2.1.122), no gene assigned. MetaNetX MNXR93691.
- H2O + maltoheptaose => D-glucose + Maltohexaose in the cytosol. Maltodextrin glucosidase (maltoheptaose) (EC 3.2.1.1), encoded by g.29600.CDS.1721. MetaNetX MNXR94230.
- H2O + Maltohexaose => D-glucose + maltopentaose in the cytosol. Maltodextrin glucosidase (maltohexaose) (EC 3.2.1.1), encoded by g.29600.CDS.1721. MetaNetX MNXR94229.
- H2O + maltopentaose => D-glucose + Maltotetraose in the cytosol. Maltodextrin glucosidase (maltopentaose) (EC 3.2.1.1), encoded by g.29600.CDS.1721. MetaNetX MNXR93798.
- H2O + Maltotetraose => D-glucose + maltotriose in the cytosol. Maltodextrin glucosidase (maltotetraose) (EC 3.2.1.1), encoded by g.29600.CDS.1721. MetaNetX MNXR94228.
- H2O + maltotriose => D-glucose + Maltose in the cytosol. Maltodextrin Glucosidase (Maltotriose) (EC 3.2.1.20), encoded by g.29600.CDS.1721. MetaNetX MNXR101619.
- H2O + Maltose => 2 D-glucose in the cytosol. Alpha-Glucosidase (EC 3.2.1.20), encoded by g.29600.CDS.1721 or g.29600.CDS.1898 or g.29600.CDS.459. KEGG R00028; MetaNetX MNXR101350.
- Acetyl-CoA + Maltose <=> Acetyl-maltose + CoA in the cytosol. maltose O-acetyltransferase (EC 2.3.1.79), encoded by g.29600.CDS.393. MetaNetX MNXR3392.
- H2O + Trehalose => 2 D-glucose in the cytosol. Alpha, Alpha-Trehalase (EC 3.2.1.28), encoded by g.29600.CDS.328. KEGG R06103; MetaNetX MNXR95163.